Aminoacyl-tRNA biosynthesis - Streptomyces huangiella
KEGG pathway shug00970
Organism: Streptomyces huangiella (Prokaryotes > Bacteria > Actinomycetota > Streptomyces)
Derived from the reference map by orthology, which does not show that the pathway is active here.
Only part of this genome's gene assignments is listed here.
Class: Genetic Information Processing > Translation

Reactions:
  L-Tyrosine => L-Tyrosyl-tRNA(Tyr). ATP + L-Tyrosine + tRNA(Tyr) <=> AMP + Diphosphate + L-Tyrosyl-tRNA(Tyr) (R02918, EC 6.1.1.1). Catalysed by tyrosyl-tRNA synthetase: tyrS (ABVG11_28895).
  L-Arginine => L-Arginyl-tRNA(Arg). ATP + L-Arginine + tRNA(Arg) <=> AMP + Diphosphate + L-Arginyl-tRNA(Arg) (R03646, EC 6.1.1.19). Catalysed by arginyl-tRNA synthetase: nrtL (ABVG11_12590), argS (ABVG11_16740).
  L-Asparaginyl-tRNA(Asn) => L-Aspartyl-tRNA(Asn). L-Asparaginyl-tRNA(Asn) + L-Glutamate + Orthophosphate + ADP <=> L-Aspartyl-tRNA(Asn) + L-Glutamine + ATP + H2O (R04212, EC 6.3.5.6). Catalysed by aspartyl-tRNA(Asn)/glutamyl-tRNA(Gln) amidotransferase subunit B: gatB (ABVG11_11815); aspartyl-tRNA(Asn)/glutamyl-tRNA(Gln) amidotransferase subunit C: gatC (ABVG11_11830).
  L-Cysteine => L-Cysteinyl-tRNA(Cys). ATP + L-Cysteine + tRNA(Cys) <=> AMP + Diphosphate + L-Cysteinyl-tRNA(Cys) (R03650, EC 6.1.1.16). Catalysed by cysteinyl-tRNA synthetase: cysS (ABVG11_20770).
  Glutaminyl-tRNA => L-Glutamyl-tRNA(Gln). Glutaminyl-tRNA + L-Glutamate + Orthophosphate + ADP <=> L-Glutamyl-tRNA(Gln) + L-Glutamine + ATP + H2O (R03905, EC 6.3.5.7). Catalysed by aspartyl-tRNA(Asn)/glutamyl-tRNA(Gln) amidotransferase subunit B: gatB; aspartyl-tRNA(Asn)/glutamyl-tRNA(Gln) amidotransferase subunit C: gatC.
  L-Histidine => L-Histidyl-tRNA(His). ATP + L-Histidine + tRNA(His) <=> AMP + Diphosphate + L-Histidyl-tRNA(His) (R03655, EC 6.1.1.21). Catalysed by histidyl-tRNA synthetase: hisS (ABVG11_07445).
  L-Isoleucine => L-Isoleucyl-tRNA(Ile). ATP + L-Isoleucine + tRNA(Ile) <=> AMP + Diphosphate + L-Isoleucyl-tRNA(Ile) (R03656, EC 6.1.1.5). Catalysed by isoleucyl-tRNA synthetase: ileS (ABVG11_27835).
  L-Leucine => L-Leucyl-tRNA. ATP + L-Leucine + tRNA(Leu) <=> AMP + Diphosphate + L-Leucyl-tRNA (R03657, EC 6.1.1.4). Catalysed by leucyl-tRNA synthetase: leuS (ABVG11_25235).
  L-Lysine => L-Lysyl-tRNA. ATP + L-Lysine + tRNA(Lys) <=> AMP + Diphosphate + L-Lysyl-tRNA (R03658, EC 6.1.1.6). Catalysed by lysyl-tRNA synthetase, class I: lysS (ABVG11_16735).
  L-Methionyl-tRNA + 10-Formyltetrahydrofolate <=> Tetrahydrofolate + N-Formylmethionyl-tRNA (R03940, EC 2.1.2.9). Catalysed by methionyl-tRNA formyltransferase: fmt (ABVG11_07275).
  L-Phenylalanine => L-Phenylalanyl-tRNA(Phe). ATP + L-Phenylalanine + tRNA(Phe) <=> AMP + Diphosphate + L-Phenylalanyl-tRNA(Phe) (R03660, EC 6.1.1.20). Catalysed by phenylalanyl-tRNA synthetase alpha chain: pheS (ABVG11_07980); phenylalanyl-tRNA synthetase beta chain: pheT (ABVG11_07975).
  L-Serine => L-Seryl-tRNA(Ser). ATP + L-Serine + tRNA(Ser) <=> AMP + Diphosphate + L-Seryl-tRNA(Ser) (R03662, EC 6.1.1.11). Catalysed by seryl-tRNA synthetase: serS (ABVG11_19125).
  L-Threonine => L-Threonyl-tRNA(Thr). ATP + L-Threonine + tRNA(Thr) <=> AMP + Diphosphate + L-Threonyl-tRNA(Thr) (R03663, EC 6.1.1.3). Catalysed by threonyl-tRNA synthetase: thrS (ABVG11_06810), thrS (ABVG11_07555).
  L-Tryptophan => L-Tryptophanyl-tRNA(Trp). ATP + L-Tryptophan + tRNA(Trp) <=> AMP + Diphosphate + L-Tryptophanyl-tRNA(Trp) (R03664, EC 6.1.1.2). Catalysed by tryptophanyl-tRNA synthetase: trpS (ABVG11_16870), trpS (ABVG11_22145).
  L-Aspartate => L-Aspartyl-tRNA(Asp). tRNA(Asp) + L-Aspartate + ATP <=> L-Aspartyl-tRNA(Asp) + Diphosphate + AMP (R05577, EC 6.1.1.12). Catalysed by aspartyl-tRNA synthetase: aspS (ABVG11_18305).
  L-Glutamate => L-Glutamyl-tRNA(Glu). tRNA(Glu) + L-Glutamate + ATP <=> L-Glutamyl-tRNA(Glu) + Diphosphate + AMP (R05578, EC 6.1.1.17). Catalysed by glutamyl-tRNA synthetase: gltX (ABVG11_11620).
  L-Serine => L-Seryl-tRNA(Sec). ATP + L-Serine + tRNA(Sec) <=> AMP + Diphosphate + L-Seryl-tRNA(Sec) (R08218, EC 6.1.1.11). Catalysed by seryl-tRNA synthetase: serS.

Other genes on the map:
  ABVG11_25850: tRNA-Asn [K14220]
